violaxanthin, antheraxanthin and zeaxanthin interconversion

Organism: Cajanus Cajan
Source: PigeonpeaCyc enzyme list, placed on PMN pathways by enzyme name (computationally predicted pathway/genome database)

Reactions in order:
1. H+ + antheraxanthin + L-ascorbate => zeaxanthin + dehydroascorbate + H2O (EC 1.10.99.3; RXN-7985)
   enzyme: violaxanthin de-epoxidase, encoded by CAJAN_10822.1, CAJAN_23231.1
   follows step 2
2. zeaxanthin + 2 reduced ferredoxin [iron-sulfur] cluster + 2 H+ + dioxygen => antheraxanthin + 2 oxidized ferredoxin [iron-sulfur] cluster + H2O (EC 1.14.13.90; RXN-7978)
   enzyme: zeaxanthin epoxidase, encoded by CAJAN_37176.1, CAJAN_37177.1, CAJAN_37179.1, CAJAN_12764.1, CAJAN_48623.1, CAJAN_35194.1
3. H+ + violaxanthin + L-ascorbate => antheraxanthin + dehydroascorbate + H2O (EC 1.10.99.3; RXN-7984)
   enzyme: violaxanthin de-epoxidase, encoded by CAJAN_10822.1, CAJAN_23231.1
   follows step 4
4. antheraxanthin + 2 reduced ferredoxin [iron-sulfur] cluster + 2 H+ + dioxygen => violaxanthin + 2 oxidized ferredoxin [iron-sulfur] cluster + H2O (EC 1.14.13.90; RXN-7979)
   enzyme: antheraxanthin epoxidase, encoded by CAJAN_37176.1, CAJAN_37177.1, CAJAN_37179.1, CAJAN_12764.1, CAJAN_48623.1, CAJAN_35194.1
   follows step 2

Genes (8): CAJAN_10822.1, CAJAN_23231.1, CAJAN_37176.1, CAJAN_37177.1, CAJAN_37179.1, CAJAN_12764.1, CAJAN_48623.1, CAJAN_35194.1

Identifier: PWY-5945
Synonyms: xanthophyll cycle; VAZ cycle; violaxanthin, antheraxanthin and zeaxanthin cycle
Pathway class: C40 Carotenoid Biosynthesis; Metabolite Interconversion
Part of: superpathway of carotenoid biosynthesis in plants
Evidence in the reference record: computational, experimental
References: PMID 12237386

Summary (from the reference record of this pathway):
General information: Carotenoids with cyclic ends are integral constituents of plants, algae and cyanobacteria photosynthetic reaction centers. Animals, including humans, cannot synthesize carotenoids, although they are an essential source of retinoids and vitamin A. These isoprenoids pigments are lipid-soluble and are involved in a variety of functions including: protection against photooxidative stress through energy-dissipation of excess light absorbed by the antenna pigments; light-harvest for photosynthesis; the prominent lutein, as well as zeaxanthin, are involved in the reduction of cataract and macular degeneration; others are exploited as coloring agents in flowers and fruits to attract pollinators (and in industry as food colorant) and agents of seed dispersal; finally they are precursors for the plant growth hormone abscisic acid and vitamin A (for a succinct review of the applications of carotenoids, see [PMID 15012246]). Carotenoids are C40 isoprenoids which consist of eight isoprene units and can be divided in two major groups: carotene and xanthophylls. Carotenes are linear or cyclized hydrocarbons such as lycopene, α-carotene and β-carotene. Xanthophylls are oxygenated derivatives (epoxy, keto or hydroxyl groups) of carotenes; for example: lutein, zeaxanthin. The carotenoid composition varies from species to species; the concentration and composition of xanthophylls are affected by light intensity and the accumulation of specific carotenoids in fruit and flower chromoplasts is a highly, developmentally regulated process [PMID 12232210, 8485401]. Important carotenoids variations are observed during fruit ripening (for review, see [PMID 10205893]). Higher plant chloroplasts typically accumulate lutein, β-carotene, violaxanthin and neoxanthin in the thylakoid membrane-bound photosystems [PMID 1885603]. β-Carotene is generally found in the reaction center where it plays a critical photoprotective role by quenching triplet chlorophyll and singlet oxygen, and can undergo rapid degradation during photooxidation. Adjacent to the reaction centers, in the core complex proteins, β-carotene and lutein can be found [PMID 1885603, 8444169]. Finally, the surrounding antenna complexes contain xanthophylls (lutein, violaxanthin and neoxanthin) [PMID 1885603, 8444169]. In the chromoplasts of ripening fruits and flower petals, and in the chloroplasts of senescing leaves, the carotenoids are found in membranes or in oil bodies or other structures within the stroma. This pathway: The epoxidation reaction of the xanthophyll cycle consists of the conversion of zeaxanthin to antheraxanthin and violaxanthin and is carried out by the zeaxanthin epoxidase. The isolated cDNA for this enzyme from tobacco was used to identify potential epoxidases of other plants. It has been demonstrated that in Arabidopsis plants defective in osmotic stress-regulated gene induction the LOS6/ABA1 gene encodes a zeaxanthin epoxidase that functions in ABA biosynthesis [PMID 11779861].
